# Two-component system - Rickettsiales bacterium Ac37b
KEGG pathway rbt02020
Organism: Rickettsiales bacterium Ac37b (Prokaryotes > Bacteria > Alphaproteobacteria > unclassified Rickettsiales)
Genes are placed on KEGG's reference pathway by orthology. The organism may not use every step.
Class: Environmental Information Processing > Signal transduction

Two-component signal transduction systems enable bacteria to sense, respond, and adapt to changes in their environment or in their intracellular state. Each two-component system consists of a sensor protein-histidine kinase (HK) and a response regulator (RR). In the prototypical two-component pathway, the sensor HK phosphorylates its own conserved His residue in response to a signal(s) in the environment. Subsequently, the phosphoryl group of HK is transferred onto a specific Asp residue on the RR. The activated RR can then effect changes in cellular physiology, often by regulating gene expression. Two-component pathways thus often enable cells to sense and respond to stimuli by inducing changes in transcription.

Interactions and regulation (reference wiring, genes placed by orthology)
  Key: -> activation, -| inhibition, => induced expression, =| repressed expression, --- binding, -+- dissociation, ..> indirect effect, -/- lost interaction, ... state change.
  Orthophosphate is linked to phoR (relation type not given)
  phoR -> phoB (phosphorylation)
  Potassium cation is linked to envZ (relation type not given)
  envZ -> ompR (phosphorylation)
  Nitrogen is linked to walK (relation type not given)
  walK -> glnG (phosphorylation)
  the complex of cheA + aer/bdlA + NOVO_06520 [cheW] -> cheY_1/cheY_2; cheB (phosphorylation)
  cheB -| aer/bdlA (demethylation)
  cheR -> aer/bdlA (methylation)
  pleD_2 is linked to 3',5'-Cyclic diGMP (relation type not given)
  NOVO_06530 [chpT] -> ctrA (phosphorylation)

Genes
  phoR (NOVO_05970): Phosphate regulon sensor protein phoR [K07636; EC 2.7.13.3]
  phoB (NOVO_06970): Phosphate regulon transcriptional regulatory protein phoB [K07657]
  sphX (NOVO_01500): SphX [K02040]
  envZ (NOVO_02715): Osmolarity sensor protein EnvZ [K07638; EC 2.7.13.3]
  ompR (NOVO_06745): Transcriptional regulatory protein OmpR [K07659]
  mucD (NOVO_05595): putative periplasmic serine endoprotease DegP-like precursor [K04771; EC 3.4.21.107]
  fliC (NOVO_07435): A-type flagellin [K02406]
  motA (NOVO_06065): Chemotaxis protein MotA [K02556]
  kdpE (NOVO_02485): KDP operon transcriptional regulatory protein KdpE [K07667]
  ctaA (NOVO_03270): Heme A synthase [K02259; EC 1.17.99.9]
  yycG_2 (NOVO_01535): Sensor histidine kinase YycG [K07652; EC 2.7.13.3]
  dnaA (NOVO_08270): Chromosomal replication initiator protein DnaA [K02313]
  vanX (NOVO_05530): D-alanyl-D-alanine dipeptidase [K08641; EC 3.4.13.22]
  NOVO_02535: hypothetical protein [K03563]
  NOVO_03890: Flp pilus assembly protein, secretin CpaC [K02280]
  glnA (NOVO_06575): Glutamine synthetase [K01915; EC 6.3.1.2]
  puuA (NOVO_07010): Gamma-glutamylputrescine synthetase PuuA [K01915; EC 6.3.1.2]
  walK (NOVO_07815): Sensor protein kinase walK [K13598; EC 2.7.13.3]
  glnG (NOVO_00805): Nitrogen regulation protein NR(I) [K13599]
  phbA (NOVO_05870): Acetyl-CoA acetyltransferase [K00626; EC 2.3.1.9]
  NOVO_02420: RNA polymerase factor sigma-54 [K03092]
  cheR (NOVO_06505): Chemotaxis protein methyltransferase [K00575; EC 2.1.1.80]
  aer (NOVO_04505): Aerotaxis receptor [K03406]
  bdlA (NOVO_05215): Chemotaxis regulator BdlA [K03406]
  NOVO_06520: purine-binding chemotaxis protein [K03408]
  cheA (NOVO_06525): Chemotaxis protein CheA [K03407; EC 2.7.13.3]
  cheY_1 (NOVO_04545): Chemotaxis protein CheY [K03413]
  cheY_2 (NOVO_06515): Chemotaxis protein CheY [K03413]
  cheB (NOVO_06510): Chemotaxis response regulator protein-glutamate methylesterase [K03412; EC 3.1.1.61, 3.5.1.44]
  pleD_2 (NOVO_03935): Stalked cell differentiation-controlling protein [K02488; EC 2.7.7.65]
  NOVO_06530: hypothetical protein [K13588]
  ctrA (NOVO_03785): Cell cycle response regulator CtrA [K13584]
  petA (NOVO_01530): Ubiquinol-cytochrome c reductase iron-sulfur subunit [K00411; EC 7.1.1.8]
  petB (NOVO_01525): Cytochrome b [K00412]
  petC (NOVO_01520): Cytochrome c1 precursor [K00413]
  NOVO_01620: Cytochrome c2 [K08738]
  cydA (NOVO_04715): Cytochrome d ubiquinol oxidase subunit 1 [K00425; EC 7.1.1.7]
  cydB (NOVO_04710): Cytochrome d ubiquinol oxidase subunit 2 [K00426; EC 7.1.1.7]
  NOVO_04705: putative outer membrane lipoprotein [K00424; EC 7.1.1.7]
  bepC (NOVO_07940): Outer membrane efflux protein BepC precursor [K12340]
